A KEGG organism pathway
Organism: Kribbella qitaiheensis (Prokaryotes > Bacteria > Actinomycetota > Kribbella)
Derived from the reference map by orthology, which does not show that the pathway is active here.

Genes:
F1D05_09335: laminin G [K01186; EC 3.2.1.18]
F1D05_14310: exo-alpha-sialidase [K01186; EC 3.2.1.18]
F1D05_03665: family 20 glycosylhydrolase [K12373; EC 3.2.1.52]
F1D05_17335: glycoside hydrolase family 2 protein [K01192; EC 3.2.1.25]
F1D05_04035: alpha-L-fucosidase [K01206; EC 3.2.1.51]
F1D05_11495: alpha-L-fucosidase [K01206; EC 3.2.1.51]
F1D05_04795: hypothetical protein [K01201; EC 3.2.1.45]
F1D05_04805: glycosyl hydrolase [K01201; EC 3.2.1.45]
F1D05_09255: glucosylceramidase [K01201; EC 3.2.1.45]
F1D05_20440: glucan endo-1,6-beta-glucosidase [K01201; EC 3.2.1.45]

This pathway is Other glycan degradation - Kribbella qitaiheensis.
KEGG pathway kqi00511
Class: Metabolism > Glycan biosynthesis and metabolism
